EMBL GEMs Lactobacillus coryniformis subsp coryniformis KCTC 3167 DSM 20001: Anaplerotic Reactions
Organism: Lactobacillus coryniformis subsp coryniformis KCTC 3167 DSM 20001
3 reactions and 4 genes.
The model file names no subsystems; reactions are grouped by the subsystem or pathway that their identifiers have in BiGG, VMH, KEGG or MetaCyc, so a group may be only a fragment of its pathway.

- L-Malate + NAD+ -> CO2 + NADH + Pyruvate in the cytosol. Malic enzyme (NAD) (EC 1.1.1.39), encoded by WP_010009460.1 or WP_010012029.1.
- H2O + Diphosphate -> H+ + 2 Phosphate in the cytosol. Inorganic diphosphatase (EC 3.6.1.1), encoded by WP_003677224.1 or WP_010009941.1.
- H2O + Inorganic triphosphate -> H+ + Phosphate + Diphosphate in the cytosol. Inorganic triphosphatase (EC 3.6.1.25), encoded by WP_003677224.1.